Glycerophospholipid metabolism - Staphylococcus piscifermentans
KEGG pathway spic00564
Organism: Staphylococcus piscifermentans (Prokaryotes > Bacteria > Bacilli > Staphylococcus)
Projected from a reference pathway through KEGG orthologs, so not all of it need apply to this organism.
Only part of this genome's gene assignments is listed here.
Class: Metabolism > Lipid metabolism

## Reactions
  Phosphatidate => CDP-diacylglycerol. CTP + Phosphatidate <=> Diphosphate + CDP-diacylglycerol (R01799, EC 2.7.7.41). Catalysed by phosphatidate cytidylyltransferase: cdsA (SAMEA4384060_1675).
  1,2-Diacyl-sn-glycerol => Phosphatidate. ATP + 1,2-Diacyl-sn-glycerol <=> ADP + Phosphatidate (R02240, EC 2.7.1.107). Catalysed by diacylglycerol kinase (ATP): dagK (SAMEA4384060_1052).
  sn-Glycero-3-phosphocholine => sn-Glycerol 3-phosphate + Choline. sn-Glycero-3-phosphocholine + H2O <=> Choline + sn-Glycerol 3-phosphate (R01030, EC 3.1.4.46). Catalysed by glycerophosphoryl diester phosphodiesterase: glpQ (SAMEA4384060_1632), ugpQ_2 (SAMEA4384060_1818).
  sn-Glycerol 3-phosphate <=> Glycerone phosphate. sn-Glycerol 3-phosphate + NAD+ <=> Glycerone phosphate + NADH + H+ (R00842, EC 1.1.1.94). Catalysed by glycerol-3-phosphate dehydrogenase (NAD(P)+): gpsA (SAMEA4384060_1465).
  1-Acyl-sn-glycerol 3-phosphate => Phosphatidate. Phosphatidate + CoA <=> 1-Acyl-sn-glycerol 3-phosphate + Acyl-CoA (R02241, EC 2.3.1.51). Catalysed by 1-acyl-sn-glycerol-3-phosphate acyltransferase: plsC (SAMEA4384060_1232).
  sn-Glycerol 1-phosphate => Heptaprenylglyceryl phosphate. sn-Glycerol 1-phosphate + all-trans-Heptaprenyl diphosphate <=> Heptaprenylglyceryl phosphate + Diphosphate (R12699, EC 2.5.1.-). Catalysed by heptaprenylglyceryl phosphate synthase: pcrB (SAMEA4384060_1041).
  Heptaprenylglycerol => Diacetylheptaprenylglycerol. Heptaprenylglycerol + 2 Acetyl-CoA <=> Diacetylheptaprenylglycerol + 2 CoA (R12701, EC 2.3.1.-). Catalysed by heptaprenylglycerol acetyltransferase: maa_1 (SAMEA4384060_2109).
  sn-Glycerol 3-phosphate <=> Glycerone phosphate. sn-Glycerol 3-phosphate + NADP+ <=> Glycerone phosphate + NADPH + H+ (R00844, EC 1.1.1.94). Catalysed by glycerol-3-phosphate dehydrogenase (NAD(P)+): gpsA.
  sn-Glycerol 3-phosphate <=> Glycerone phosphate. sn-Glycerol 3-phosphate + FAD <=> Glycerone phosphate + FADH2 (R00848, EC 1.1.5.3). Catalysed by glycerol-3-phosphate dehydrogenase: glpD (SAMEA4384060_1626).
  sn-Glycerol 3-phosphate => CDP-glycerol. CTP + sn-Glycerol 3-phosphate <=> Diphosphate + CDP-glycerol (R00856, EC 2.7.7.39). Catalysed by glycerol-3-phosphate cytidylyltransferase: tagD_1 (SAMEA4384060_0444), tagD_2 (SAMEA4384060_2229).
  sn-Glycerol 3-phosphate => 1-Acyl-sn-glycerol 3-phosphate. Acyl phosphate + sn-Glycerol 3-phosphate <=> 1-Acyl-sn-glycerol 3-phosphate + Orthophosphate (R12241, EC 2.3.1.275). Catalysed by acyl phosphate:glycerol-3-phosphate acyltransferase: plsY (SAMEA4384060_1584).
  sn-Glycero-3-phosphoethanolamine => Ethanolamine + sn-Glycerol 3-phosphate. sn-Glycero-3-phosphoethanolamine + H2O <=> Ethanolamine + sn-Glycerol 3-phosphate (R01470, EC 3.1.4.46). Catalysed by glycerophosphoryl diester phosphodiesterase: glpQ, ugpQ_2.
  CDP-diacylglycerol => Phosphatidylglycerophosphate. CDP-diacylglycerol + sn-Glycerol 3-phosphate <=> CMP + Phosphatidylglycerophosphate (R01801, EC 2.7.8.5). Catalysed by CDP-diacylglycerol---glycerol-3-phosphate 3-phosphatidyltransferase: pgsA (SAMEA4384060_1652).
  Phosphatidylglycerol => Cardiolipin. 2 Phosphatidylglycerol <=> Cardiolipin + Glycerol (R07390, EC 2.7.8.-). Catalysed by cardiolipin synthase A/B: cls_1 (SAMEA4384060_0953).

## Other genes on the map
  ytpA_2 (SAMEA4384060_1196): lysophospholipase [K01048; EC 3.1.1.5]
